Path2Models BMID000000140622: Nitrogen metabolism
Organism: Babesia bovis T2Bo
4 reactions and 3 genes.
The model assigns no subsystems; reactions are grouped by the KEGG pathway of their KEGG reaction, so a group may be only a fragment of its pathway. Arrows are two-way because the pipeline did not curate directions.

1. L-glutamate:NAD+ oxidoreductase (deaminating) (MNXR32818_i), EC 1.4.1.2, 1.4.1.3, 1.4.1.4
   H2O + NAD(+) + L-glutamate <-> H(+) + NADH(2-) + NH4(+) + 2-oxoglutarate  (intracellular)
   Genes: BBOV_III009680 or BBOV_IV010390 or BBOV_III010960

2. L-Glutamate:NADP+ oxidoreductase (deaminating) (MNXR33333_i), EC 1.4.1.13, 1.4.1.2, 1.4.1.3, 1.4.1.4
   H2O + NADP(+) + L-glutamate <-> H(+) + NH4(+) + 2-oxoglutarate + NADPH  (intracellular)
   Genes: BBOV_IV010390 or BBOV_III009680 or BBOV_III010960

3. L-glutamate:NAD+ oxidoreductase (transaminating) (MNXR31608_i), EC 1.4.1.14
   H(+) + NADH(2-) + 2-oxoglutarate + L-glutamine zwitterion <-> NAD(+) + 2 L-glutamate  (intracellular)
   Genes: BBOV_III009680 or BBOV_III010960 or BBOV_IV010390

4. L-Glutamate:NADP+ oxidoreductase (transaminating) (MNXR31609_i), EC 1.4.1.13
   H(+) + 2-oxoglutarate + L-glutamine zwitterion + NADPH <-> NADP(+) + 2 L-glutamate  (intracellular)
   Genes: BBOV_III009680 or BBOV_III010960 or BBOV_IV010390

Genes: BBOV_III009680, BBOV_IV010390, BBOV_III010960